A KEGG organism pathway
Organism: Shewanella xiamenensis (Prokaryotes > Bacteria > other Gammaproteobacteria > Shewanella)
Genes are placed on KEGG's reference pathway by orthology. The organism may not use every step.

Reactions:
* L-Tyrosine => L-Tyrosyl-tRNA(Tyr). ATP + L-Tyrosine + tRNA(Tyr) <=> AMP + Diphosphate + L-Tyrosyl-tRNA(Tyr) (R02918, EC 6.1.1.1). Catalysed by tyrosyl-tRNA synthetase: tyrS (MKD32_14995).
* L-Alanine => L-Alanyl-tRNA. ATP + L-Alanine + tRNA(Ala) <=> AMP + Diphosphate + L-Alanyl-tRNA (R03038, EC 6.1.1.7). Catalysed by alanyl-tRNA synthetase: alaS (MKD32_05610).
* L-Arginine => L-Arginyl-tRNA(Arg). ATP + L-Arginine + tRNA(Arg) <=> AMP + Diphosphate + L-Arginyl-tRNA(Arg) (R03646, EC 6.1.1.19). Catalysed by arginyl-tRNA synthetase: argS (MKD32_02865).
* L-Asparagine => L-Asparaginyl-tRNA(Asn). ATP + L-Asparagine + tRNA(Asn) <=> AMP + Diphosphate + L-Asparaginyl-tRNA(Asn) (R03648, EC 6.1.1.22). Catalysed by asparaginyl-tRNA synthetase: asnS (MKD32_08930).
* L-Cysteine => L-Cysteinyl-tRNA(Cys). ATP + L-Cysteine + tRNA(Cys) <=> AMP + Diphosphate + L-Cysteinyl-tRNA(Cys) (R03650, EC 6.1.1.16). Catalysed by cysteinyl-tRNA synthetase: cysS (MKD32_13000).
* L-Glutamine => Glutaminyl-tRNA. ATP + L-Glutamine + tRNA(Gln) <=> AMP + Diphosphate + Glutaminyl-tRNA (R03652, EC 6.1.1.18). Catalysed by glutaminyl-tRNA synthetase: glnS (MKD32_13025).
* L-Histidine => L-Histidyl-tRNA(His). ATP + L-Histidine + tRNA(His) <=> AMP + Diphosphate + L-Histidyl-tRNA(His) (R03655, EC 6.1.1.21). Catalysed by histidyl-tRNA synthetase: hisS (MKD32_06390).
* L-Isoleucine => L-Isoleucyl-tRNA(Ile). ATP + L-Isoleucine + tRNA(Ile) <=> AMP + Diphosphate + L-Isoleucyl-tRNA(Ile) (R03656, EC 6.1.1.5). Catalysed by isoleucyl-tRNA synthetase: ileS (MKD32_05210).
* L-Lysine => L-Lysyl-tRNA. ATP + L-Lysine + tRNA(Lys) <=> AMP + Diphosphate + L-Lysyl-tRNA (R03658, EC 6.1.1.6). Catalysed by lysyl-tRNA synthetase, class II: lysS (MKD32_16430).
* L-Methionyl-tRNA + 10-Formyltetrahydrofolate <=> Tetrahydrofolate + N-Formylmethionyl-tRNA (R03940, EC 2.1.2.9). Catalysed by methionyl-tRNA formyltransferase: fmt (MKD32_00120).
* L-Phenylalanine => L-Phenylalanyl-tRNA(Phe). ATP + L-Phenylalanine + tRNA(Phe) <=> AMP + Diphosphate + L-Phenylalanyl-tRNA(Phe) (R03660, EC 6.1.1.20). Catalysed by phenylalanyl-tRNA synthetase alpha chain: pheS (MKD32_09090); phenylalanyl-tRNA synthetase beta chain: pheT (MKD32_09095).
* L-Proline => L-Prolyl-tRNA(Pro). ATP + L-Proline + tRNA(Pro) <=> AMP + Diphosphate + L-Prolyl-tRNA(Pro) (R03661, EC 6.1.1.15). Catalysed by prolyl-tRNA synthetase: MKD32_07030.
* L-Serine => L-Seryl-tRNA(Ser). ATP + L-Serine + tRNA(Ser) <=> AMP + Diphosphate + L-Seryl-tRNA(Ser) (R03662, EC 6.1.1.11). Catalysed by seryl-tRNA synthetase: serS (MKD32_10525).
* L-Tryptophan => L-Tryptophanyl-tRNA(Trp). ATP + L-Tryptophan + tRNA(Trp) <=> AMP + Diphosphate + L-Tryptophanyl-tRNA(Trp) (R03664, EC 6.1.1.2). Catalysed by tryptophanyl-tRNA synthetase: trpS (MKD32_01390).
* L-Aspartate => L-Aspartyl-tRNA(Asp). tRNA(Asp) + L-Aspartate + ATP <=> L-Aspartyl-tRNA(Asp) + Diphosphate + AMP (R05577, EC 6.1.1.12). Catalysed by aspartyl-tRNA synthetase: aspS (MKD32_09740).
* L-Serine => L-Seryl-tRNA(Sec). ATP + L-Serine + tRNA(Sec) <=> AMP + Diphosphate + L-Seryl-tRNA(Sec) (R08218, EC 6.1.1.11). Catalysed by seryl-tRNA synthetase: serS.
* L-Seryl-tRNA(Sec) => L-Selenocysteinyl-tRNA(Sec). L-Seryl-tRNA(Sec) + Selenophosphoric acid <=> L-Selenocysteinyl-tRNA(Sec) + Orthophosphate (R08219, EC 2.9.1.1). Catalysed by L-seryl-tRNA(Ser) seleniumtransferase: selA (MKD32_00560).

Other genes on the map:
* MKD32_05630: tRNA-Arg [K14219]
* MKD32_05635: tRNA-Arg [K14219]
* MKD32_05640: tRNA-Arg [K14219]
* MKD32_05650: tRNA-Arg [K14219]
* MKD32_12990: tRNA-Arg [K14219]
* MKD32_06560: tRNA-Arg [K14219]
* MKD32_00195: tRNA-Asp [K14221]
* MKD32_10695: tRNA-Asp [K14221]
* MKD32_10700: tRNA-Asp [K14221]
* MKD32_19315: tRNA-Asp [K14221]
* MKD32_10380: tRNA-Cys [K14222]
* MKD32_12620: tRNA-Cys [K14222]
* MKD32_15545: tRNA-Gln [K14223]
* MKD32_15555: tRNA-Gln [K14223]
* MKD32_15560: tRNA-Gln [K14223]
* MKD32_00960: tRNA-Glu [K14224]
* MKD32_02540: tRNA-Glu [K14224]
* MKD32_07165: tRNA-Glu [K14224]
* MKD32_07170: tRNA-Glu [K14224]
* MKD32_07175: tRNA-Glu [K14224]
* MKD32_07180: tRNA-Glu [K14224]
* MKD32_08100: tRNA-Glu [K14224]
* MKD32_00990: tRNA-Gly [K14225]
* MKD32_18030: tRNA-Gly [K14225]
* MKD32_12625: tRNA-Gly [K14225]
* MKD32_18035: tRNA-Gly [K14225]
* MKD32_18040: tRNA-Gly [K14225]
* MKD32_18045: tRNA-Gly [K14225]
* MKD32_10385: tRNA-Gly [K14225]
* MKD32_12985: tRNA-His [K14226]
* MKD32_02100: tRNA-Leu [K14228]
* MKD32_05005: tRNA-Leu [K14228]
* MKD32_10375: tRNA-Leu [K14228]
* MKD32_12610: tRNA-Leu [K14228]
* MKD32_12615: tRNA-Leu [K14228]
* MKD32_05010: tRNA-Leu [K14228]
* MKD32_03880: tRNA-Leu [K14228]
* MKD32_07135: tRNA-Lys [K14229]
* MKD32_07145: tRNA-Lys [K14229]
* MKD32_08585: tRNA-Lys [K14229]
* MKD32_08595: tRNA-Lys [K14229]
* MKD32_08570: tRNA-Lys [K14229]
* MKD32_08575: tRNA-Lys [K14229]
* MKD32_12700: tRNA-Met [K14230]
* MKD32_12705: tRNA-Met [K14230]
* MKD32_12710: tRNA-Met [K14230]
* MKD32_15465: tRNA-Met [K14230]
* MKD32_15550: tRNA-Met [K14230]
* MKD32_15565: tRNA-Met [K14230]
* MKD32_15130: tRNA-Ile [K14230]
* MKD32_05015: tRNA-Phe [K14231]
* MKD32_05880: tRNA-Phe [K14231]
* MKD32_05890: tRNA-Phe [K14231]
* MKD32_11875: tRNA-Pro [K14232]
* MKD32_05625: tRNA-Ser [K14233]
* MKD32_10010: tRNA-Ser [K14233]
* MKD32_12650: tRNA-Ser [K14233]
* MKD32_12660: tRNA-Ser [K14233]
* MKD32_08985: tRNA-Ser [K14233]
* MKD32_05645: tRNA-Ser [K14233]
* MKD32_05875: tRNA-Thr [K14234]
* MKD32_05885: tRNA-Thr [K14234]
* MKD32_01000: tRNA-Trp [K14235]
* MKD32_15720: tRNA-Trp [K14235]
* MKD32_09435: tRNA-Tyr [K14236]
* MKD32_07130: tRNA-Val [K14237]
* MKD32_07140: tRNA-Val [K14237]
* MKD32_07150: tRNA-Val [K14237]
* MKD32_08590: tRNA-Val [K14237]
* MKD32_08600: tRNA-Val [K14237]
* MKD32_10605: tRNA-Val [K14237]
* MKD32_08580: tRNA-Val [K14237]
* MKD32_10610: tRNA-Val [K14237]
* MKD32_00570: tRNA-Sec [K14238]

Name of this pathway: Aminoacyl-tRNA biosynthesis - Shewanella xiamenensis
KEGG pathway sxm00970
Class: Genetic Information Processing > Translation
